Organism: Ophiophagus hannah. Proteins placed by automatic annotation (unreviewed entries).

Sub-pathway: pyridoxine 5'-phosphate from D-erythrose 4-phosphate
Step 3 of 5: phosphoserine transaminase (EC 2.6.1.52). Genes: Psat1 (L345_02878, V8PAD8)
  O-phospho-L-serine + 2-oxoglutarate = 3-phosphooxypyruvate + L-glutamate [RHEA:14329]
  4-(phosphooxy)-L-threonine + 2-oxoglutarate = (R)-3-hydroxy-2-oxo-4-phosphooxybutanoate + L-glutamate [RHEA:16573]

Pathway: pyridoxine 5'-phosphate biosynthesis (cofactor biosynthesis) in Ophiophagus hannah.
